MapMan bin: Solute transport > carrier-mediated transport > MFS superfamily > SP family > hexose transporter (SGB/GlcT)
Species: Chlamydomonas reinhardtii
Database: MapMan bin assignment (PLAZA 5.0)
Identifier: 24.2.2.1.1
Parent bin: Solute transport > carrier-mediated transport > MFS superfamily > SP family

Genes assigned to this bin (1):
- CHLRE_03g206800v5 (uncharacterized protein)
